NAD biosynthesis in Fibrobacter succinogenes sub succinogenes S85

Genome GCF_000024665.1 (Other_Bacteria); 6 of 9 orthologous groups present.

- NadB, Aspartate oxidase (COG0029; EC 1.4.3.16): FISUC_RS13870 (WP_014544880.1, 526 aa)
  L-aspartate + O2 = iminosuccinate + H2O2
- NadA, Quinolinate synthase (COG0379; EC 2.5.1.72): FISUC_RS10920 (WP_015732223.1, 337 aa)
  iminosuccinate + dihydroxyacetone phosphate = quinolinate + phosphate + 2 H2O + H(+)
- NadC, Nicotinate-nucleotide pyrophosphorylase (COG0157; EC 2.4.2.19): FISUC_RS11335 (WP_014546895.1, 287 aa)
  nicotinate beta-D-ribonucleotide + CO2 + diphosphate = quinolinate + 5-phospho-alpha-D-ribose 1-diphosphate + 2 H(+)
- NadD, Nicotinate mononucleotide adenylyltransferase (COG1057; EC 2.7.7.18): FISUC_RS00225 (WP_012819890.1, 209 aa)
  nicotinate beta-D-ribonucleotide + ATP + H(+) = deamido-NAD(+) + diphosphate
- NadE, NAD+ synthase (COG0171; EC 6.3.1.5): FISUC_RS09075 (WP_014546484.1, 664 aa), FISUC_RS13830 (WP_015732407.1, 491 aa)
  deamido-NAD(+) + NH4(+) + ATP = AMP + diphosphate + NAD(+) + H(+)
- PncC, Nicotinamide mononucleotide deamidase (COG1546; EC 3.5.1.42): FISUC_RS11940 (WP_157747960.1, 177 aa)
  beta-nicotinamide D-ribonucleotide + H2O = nicotinate beta-D-ribonucleotide + NH4(+)
Not found in this genome: PncB (COG1488), NadR (COG1056), NadR3 (COG3172)
